# glycolysis > unclear/dually targeted > aldolase;glycolysis > cytosolic branch > aldolase;PS > calvin cycle

Organism: Chlamydomonas reinhardtii
Source: MapMan bin assignment (MapMan 3, JGI v5.5)

glycolysis > unclear/dually targeted > aldolase;glycolysis > cytosolic branch > aldolase;PS > calvin cycle > aldolase (3):
CHLRE_01g006950v5, CHLRE_02g093450v5, CHLRE_02g115650v5

Parent bin: glycolysis > unclear/dually targeted > aldolase;glycolysis > cytosolic branch > aldolase;PS
Child terms with annotated genes: glycolysis > unclear/dually targeted > aldolase;glycolysis > cytosolic branch > aldolase;PS > calvin cycle > aldolase (3)
